A KEGG organism pathway
Organism: Helicobacter pylori 26695 (Prokaryotes > Bacteria > Campylobacterota > Helicobacter)
The steps and any description are KEGG's general ones. This genome's genes are matched to them by orthology.

Reaction sequence 1
1) Pimeloyl-[acyl-carrier protein] => 8-Amino-7-oxononanoate. Pimeloyl-[acyl-carrier protein] + L-Alanine <=> 8-Amino-7-oxononanoate + Acyl-carrier protein + CO2 (R10124, EC 2.3.1.47). Catalysed by 8-amino-7-oxononanoate synthase: HP_0598.
2) New starting compound: Pimeloyl-CoA => 8-Amino-7-oxononanoate. Pimeloyl-CoA + L-Alanine <=> 8-Amino-7-oxononanoate + CoA + CO2 (R03210, EC 2.3.1.47). Catalysed by 8-amino-7-oxononanoate synthase: HP_0598.
3) 8-Amino-7-oxononanoate => 7,8-Diaminononanoate. S-Adenosyl-L-methionine + 8-Amino-7-oxononanoate <=> S-Adenosyl-4-methylthio-2-oxobutanoate + 7,8-Diaminononanoate (R03231, EC 2.6.1.62). Catalysed by adenosylmethionine---8-amino-7-oxononanoate aminotransferase: HP_0976.
4) 7,8-Diaminononanoate => Dethiobiotin. ATP + 7,8-Diaminononanoate + CO2 <=> ADP + Orthophosphate + Dethiobiotin (R03182, EC 6.3.3.3). Catalysed by dethiobiotin synthetase: HP_0029.
5) Dethiobiotin => Biotin. Dethiobiotin + Sulfur donor + 2 S-Adenosyl-L-methionine + 2 e- + 2 H+ <=> Biotin + 2 L-Methionine + 2 5'-Deoxyadenosine (R01078, EC 2.8.1.6). Catalysed by biotin synthase: HP_1406.

Reaction sequence 2 (genes listed for only part of it)
1) Malonyl-[acyl-carrier protein] => Malonyl-[acp] methyl ester. S-Adenosyl-L-methionine + Malonyl-[acyl-carrier protein] <=> S-Adenosyl-L-homocysteine + Malonyl-[acp] methyl ester (R09543, EC 2.1.1.197). Catalysed by malonyl-CoA O-methyltransferase: HP_1254.
2) Malonyl-[acp] methyl ester => 3-Ketoglutaryl-[acp] methyl ester. Malonyl-[acp] methyl ester + Malonyl-[acyl-carrier protein] <=> 3-Ketoglutaryl-[acp] methyl ester + CO2 + Acyl-carrier protein (R10115, EC 2.3.1.179). Catalysed by 3-oxoacyl-[acyl-carrier-protein] synthase II: HP_0558.
3) 3-Ketoglutaryl-[acp] methyl ester => 3-Hydroxyglutaryl-[acp] methyl ester. 3-Ketoglutaryl-[acp] methyl ester + NADPH + H+ <=> 3-Hydroxyglutaryl-[acp] methyl ester + NADP+ (R10116, EC 1.1.1.100). Catalysed by 3-oxoacyl-[acyl-carrier protein] reductase: HP_0561.
4) 3-Hydroxyglutaryl-[acp] methyl ester => Enoylglutaryl-[acp] methyl ester. 3-Hydroxyglutaryl-[acp] methyl ester <=> Enoylglutaryl-[acp] methyl ester + H2O (R10117, EC 4.2.1.59). Catalysed by 3-hydroxyacyl-[acyl-carrier-protein] dehydratase: HP_1376.
5) Enoylglutaryl-[acp] methyl ester => Glutaryl-[acp] methyl ester. Enoylglutaryl-[acp] methyl ester + NADPH + H+ <=> Glutaryl-[acp] methyl ester + NADP+ (R10118, EC 1.3.1.10). Catalysed by enoyl-[acyl-carrier protein] reductase I: HP_0195.
6) Glutaryl-[acp] methyl ester => 3-Ketopimeloyl-[acp] methyl ester. Glutaryl-[acp] methyl ester + Malonyl-[acyl-carrier protein] <=> 3-Ketopimeloyl-[acp] methyl ester + CO2 + Acyl-carrier protein (R10119, EC 2.3.1.179). Catalysed by 3-oxoacyl-[acyl-carrier-protein] synthase II: HP_0558.
7) 3-Ketopimeloyl-[acp] methyl ester => 3-Hydroxypimeloyl-[acp] methyl ester. 3-Ketopimeloyl-[acp] methyl ester + NADPH + H+ <=> 3-Hydroxypimeloyl-[acp] methyl ester + NADP+ (R10120, EC 1.1.1.100). Catalysed by 3-oxoacyl-[acyl-carrier protein] reductase: HP_0561.
8) 3-Hydroxypimeloyl-[acp] methyl ester => Enoylpimeloyl-[acp] methyl ester. 3-Hydroxypimeloyl-[acp] methyl ester <=> Enoylpimeloyl-[acp] methyl ester + H2O (R10121, EC 4.2.1.59). Catalysed by 3-hydroxyacyl-[acyl-carrier-protein] dehydratase: HP_1376.
9) Enoylpimeloyl-[acp] methyl ester => Pimeloyl-[acyl-carrier protein] methyl ester. Enoylpimeloyl-[acp] methyl ester + NADPH + H+ <=> Pimeloyl-[acyl-carrier protein] methyl ester + NADP+ (R10122, EC 1.3.1.10). Catalysed by enoyl-[acyl-carrier protein] reductase I: HP_0195.
10) Pimeloyl-[acyl-carrier protein] methyl ester => Pimeloyl-[acyl-carrier protein]. Reaction R09725. No gene is listed for this step.

Further reactions
8-Amino-7-(carboxyamino)nonanoate => Dethiobiotin. 8-Amino-7-(carboxyamino)nonanoate + ATP <=> Dethiobiotin + ADP + Orthophosphate (R12934, EC 6.3.3.3). Catalysed by dethiobiotin synthetase: HP_0029.
Biotin => Biotinyl-5'-AMP. ATP + Biotin <=> Diphosphate + Biotinyl-5'-AMP (R01074, EC 6.3.4.15). Catalysed by BirA family transcriptional regulator, biotin operon repressor / biotin---[acetyl-CoA-carboxylase] ligase: HP_1140.
Biotinyl-5'-AMP => Holo-[carboxylase]. Biotinyl-5'-AMP + Apo-[carboxylase] <=> AMP + Holo-[carboxylase] (R05145, EC 6.3.4.15). Catalysed by BirA family transcriptional regulator, biotin operon repressor / biotin---[acetyl-CoA-carboxylase] ligase: HP_1140.

Name of this pathway: Biotin metabolism - Helicobacter pylori 26695
KEGG pathway hpy00780
Class: Metabolism > Metabolism of cofactors and vitamins

Modules complete in this genome
Biotin biosynthesis, pimeloyl-ACP/CoA => biotin (M00123)
